Granulicatella adiacens KHUD_009

Carbohydrate-active enzymes of this genome, by CAZy family (locus or protein name [GenBank protein]).
Taxonomy ID: 46124
Lineage: cellular organisms; Bacteria; Bacillati; Bacillota; Bacilli; Lactobacillales; Carnobacteriaceae; Granulicatella
Glycoside Hydrolases (GH) in 22 proteins; GlycosylTransferases (GT) in 16 proteins; Polysaccharide Lyases (PL) in 2 proteins; Carbohydrate Esterases (CE) in 2 proteins; Carbohydrate-Binding Modules (CBM) in 5 proteins

GH1 (3): N8I82_03500 [UXY42069.1]; N8I82_09585 [UXY41429.1]; N8I82_00950 [UXY41610.1]
GH2 (1): N8I82_05725 (UidA) [UXY40715.1]
GH3 (1): N8I82_05730 [UXY40716.1]
GH13 (3): N8I82_05505 [UXY40674.1]; N8I82_06620 (GtfA) [UXY42357.1]; N8I82_01565 [UXY41721.1]
GH25 (1): N8I82_05960 [UXY40762.1]
GH29 (1): N8I82_09530 [UXY41420.1]
GH31 (1): N8I82_03570 [UXY42083.1]
GH32 (1): N8I82_05005 [UXY40579.1]
GH38 (2): N8I82_08690 (fragment) [UXY41263.1]; N8I82_08695 (fragment) [UXY41264.1]
GH73 (1): N8I82_01055 [UXY41630.1]
GH73+CBM50+CBM50+CBM50+CBM50+CBM50+CBM50 (1): N8I82_05435 [UXY40660.1]
GH77 (1): N8I82_06630 (MalQ) [UXY40876.1]
GH88 (1): N8I82_05780 [UXY40726.1]
GH112 (1): N8I82_02480 (GnpA) [UXY41899.1]
GH170 (2): N8I82_00945 [UXY41609.1]; N8I82_00985 [UXY41617.1]
GT2 (5): N8I82_07215 [UXY40989.1]; N8I82_02410 [UXY41886.1]; N8I82_01345 [UXY41682.1]; N8I82_07400 [UXY41025.1]; N8I82_07245 [UXY40995.1]
GT4 (2): N8I82_06345 [UXY40838.1]; N8I82_04410 [UXY42238.1]
GT5 (1): N8I82_05515 (GlgA) [UXY40676.1]
GT28 (1): N8I82_06230 (MurG) [UXY40815.1]
GT35 (1): N8I82_05510 [UXY40675.1]
GT51 (3): N8I82_05240 [UXY40623.1]; N8I82_06970 [UXY40940.1]; N8I82_03335 [UXY42038.1]
GT119 (2): N8I82_06850 [UXY40917.1]; N8I82_02105 [UXY41828.1]
GT121 (1): N8I82_03895 [UXY42145.1]
PL12 (1): N8I82_05760 (fragment) [UXY40722.1]
CE4 (1): N8I82_06660 [UXY40882.1]
CE9 (1): N8I82_09245 (NagA) [UXY41367.1]
CBM48+GH13 (1): N8I82_05500 (GlgB) [UXY40673.1]
CBM50 (2): N8I82_02070 [UXY41821.1]; N8I82_05560 [UXY40685.1]
CBM70+PL8 (1): N8I82_05785 [UXY40727.1]